Pathway: Proteasome - Streptomyces cyaneogriseus
KEGG pathway scw03050
Organism: Streptomyces cyaneogriseus (Prokaryotes > Bacteria > Actinomycetota > Streptomyces)
The steps and any description are KEGG's general ones. This genome's genes are matched to them by orthology.
Class: Genetic Information Processing > Folding, sorting and degradation

[Genes]
TU94_06915: ATPase AAA [K13527]
TU94_06895: proteasome subunit alpha [K03432; EC 3.4.25.1]
TU94_06900: proteasome subunit beta [K03433; EC 3.4.25.1]
TU94_31625: proteasome subunit beta [K03433; EC 3.4.25.1]
